Pathway: Selenocompound metabolism - Faecalibacterium duncaniae A2165
KEGG pathway fpra00450
Organism: Faecalibacterium duncaniae A2165 (Prokaryotes > Bacteria > Clostridia > Faecalibacterium)
Projected from a reference pathway through KEGG orthologs, so not all of it need apply to this organism.
Class: Metabolism > Metabolism of other amino acids

## Reactions
- Hydrogen selenide => Selenophosphoric acid. ATP + Hydrogen selenide + H2O <=> AMP + Selenophosphoric acid + Orthophosphate (R03595, EC 2.7.9.3). Catalysed by selenide, water dikinase: selD (CG447_01745).
- L-Selenocystathionine => Selenohomocysteine. L-Selenocystathionine + H2O <=> Selenohomocysteine + Ammonia + Pyruvate (R04941, EC 4.4.1.13). Catalysed by cysteine-S-conjugate beta-lyase: CG447_08025, CG447_12585.
- Selenohomocysteine => L-Selenomethionine. Selenohomocysteine + 5-Methyltetrahydropteroyltri-L-glutamate <=> L-Selenomethionine + Tetrahydropteroyltri-L-glutamate (R09365, EC 2.1.1.13). Catalysed by 5-methyltetrahydrofolate--homocysteine methyltransferase: CG447_10185; methionine synthase / methylenetetrahydrofolate reductase (NADH): CG447_05865.
- L-Selenomethionine => Selenomethionyl-tRNA(Met). ATP + L-Selenomethionine + tRNA(Met) <=> AMP + Diphosphate + Selenomethionyl-tRNA(Met) (R04773, EC 6.1.1.10). Catalysed by methionyl-tRNA synthetase: CG447_04820.
- Selenate => Selenite. Selenite + H2O + Ferricytochrome c <=> Selenate + Ferrocytochrome c (R07229, EC 1.97.1.9). Catalysed by putative selenate reductase FAD-binding subunit: CG447_01765.
- Selenite => Hydrogen selenide. Hydrogen selenide + 3 NADP+ + 3 H2O <=> Selenite + 3 NADPH + 5 H+ (R03596, EC 1.8.1.9). Catalysed by thioredoxin reductase (NADPH): CG447_09280.
- Methylselenic acid => Methaneselenol. 2 NADPH + 2 H+ + Methylselenic acid <=> 2 NADP+ + 2 H2O + Methaneselenol (R09372, EC 1.8.1.9). Catalysed by thioredoxin reductase (NADPH): CG447_09280.
